Organism: Suttonella ornithocola. Proteins placed by automatic annotation (unreviewed entries).

Member: glycerol-3-phosphate dehydrogenase [NAD(P)(+)] (EC 1.1.1.94); glycerol-3-phosphate dehydrogenase (NAD(+)) (EC 1.1.1.8). Genes: gpsA (NCTC13337_00807, A0A380MR74)
  sn-glycerol 3-phosphate + NAD(+) = dihydroxyacetone phosphate + NADH + H(+) [RHEA:11092]
  sn-glycerol 3-phosphate + NADP(+) = dihydroxyacetone phosphate + NADPH + H(+) [RHEA:11096]

Pathway: glycerophospholipid metabolism (membrane lipid metabolism) in Suttonella ornithocola.
